# Zaleplon Action Pathway (SMP0126830, PW128435)

Organism: Homo sapiens
Category: Drug Action

## Reactions among these elements
1. L-Glutamic acid <=> γ-Aminobutyric acid + Carbon dioxide; catalysed by Glutamate decarboxylase 1 (GAD1)

## Proteins
Gamma-aminobutyric acid receptor subunit beta-2 (GABRB2, P47870); Gamma-aminobutyric acid receptor subunit gamma-2 (GABRG2, P18507); Gamma-aminobutyric acid receptor subunit alpha-1 (GABRA1, P14867); Adenylate cyclase type 1 (ADCY1, Q08828); Vesicular inhibitory amino acid transporter (SLC32A1, Q9H598); Voltage-dependent P/Q-type calcium channel subunit alpha-1A (CACNA1A, O00555); Glutamate decarboxylase 1 (GAD1, Q99259)

## Compounds and other labels in the diagram
L-Glutamic acid; Magnesium; Pyridoxal 5'-phosphate; Zaleplon; γ-Aminobutyric acid

## Description
Zaleplon, a nonbenzodiazepine hypnotic from the pyrazolopyrimidine class, serves as a sedative used for the short-term treatment of insomnia in adults. Functioning within the gamma-aminobutyric acid-benzodiazepine (GABABZ) receptor complex, it shares certain pharmacological attributes with benzodiazepines despite its distinct chemical structure. Classified as a schedule IV drug in the United States, Zaleplon interacts with the CNS GABAA-receptor chloride ionophore complex at benzodiazepine (BZ) omega-1 (BZ1, ο1) receptors. Its mechanism of action involves subunit modulation of the GABABZ receptor chloride channel macromolecular complex, and it also selectively binds to the brain omega-1 receptor found on the alpha subunit of the GABA-A/chloride ion channel receptor complex, enhancing t-butyl-bicyclophosphorothionate (TBPS) binding. Zaleplon, distinctly separate from benzodiazepines and other hypnotic agents, effectively addresses short-term insomnia by interacting with these receptor systems.

## References
PMID 29126136, PMID 2465923, PMID 15489334, PMID 2847710, PMID 25124326, PMID 27789573, PMID 8264558, PMID 11328646, PMID 16924025, PMID 20485450, PMID 8088791, PMID 1549570, PMID 1683462, PMID 24482543